Organism: Rivihabitans pingtungensis. Proteins placed by automatic annotation (unreviewed entries).

Sub-pathway: phosphatidylglycerol from CDP-diacylglycerol
Step 2 of 2: phosphatidylglycerophosphatase (EC 3.1.3.27). Genes: DFR34_11433 (A0A318KQI5)
  a 1,2-diacyl-sn-glycero-3-phospho-(1'-sn-glycero-3'-phosphate) + H2O = a 1,2-diacyl-sn-glycero-3-phospho-(1'-sn-glycerol) + phosphate [RHEA:33751]

Pathway: phosphatidylglycerol biosynthesis (phospholipid metabolism) in Rivihabitans pingtungensis.
